Organism: Aporhodopirellula rubra. Proteins placed by automatic annotation (unreviewed entries).

Sub-pathway: L-threonine from L-aspartate
Step 1 of 5: aspartate kinase (EC 2.7.2.4). Genes: FHS27_006068 (A0A7W5E5K2)
  L-aspartate + ATP = 4-phospho-L-aspartate + ADP [RHEA:23776]
Step 2 of 5: aspartate-semialdehyde dehydrogenase (EC 1.2.1.11). Genes: asd (FHS27_003282, A0A7W5DZM2)
  L-aspartate 4-semialdehyde + phosphate + NADP(+) = 4-phospho-L-aspartate + NADPH + H(+) [RHEA:24284]
Step 3 of 5: homoserine dehydrogenase (EC 1.1.1.3). Genes: FHS27_006012 (A0A7W5E4Q8)
  L-homoserine + NADP(+) = L-aspartate 4-semialdehyde + NADPH + H(+) [RHEA:15761]

Pathway: L-threonine biosynthesis (amino-acid biosynthesis) in Aporhodopirellula rubra.
